Organism: Asparagus officinalis
Source: MapMan bin assignment (PLAZA 5.0)

Subcluster B (3):
evm.TU.AsparagusV1_01.3099.V1.1, evm.TU.AsparagusV1_04.1457.V1.1, evm.TU.AsparagusV1_10.487.V1.1

Subcluster D (1):
evm.TU.AsparagusV1_01.1399.V1.1

Subcluster E (3):
evm.TU.AsparagusV1_02.250.V1.1, evm.TU.AsparagusV1_07.465.V1.1, evm.TU.AsparagusV1_08.373.V1.1

Subcluster G (1):
evm.TU.AsparagusV1_08.3020.V1.1

Subcluster H/CPL1-2 (3):
evm.TU.AsparagusV1_07.2126.V1.1, evm.TU.AsparagusV1_07.27.V1.1, evm.TU.AsparagusV1_04.3328.V1.1

Subcluster H/CPL3-4 (6):
evm.TU.AsparagusV1_07.2010.V1.1, evm.TU.AsparagusV1_08.2932.V1.1, evm.TU.AsparagusV1_05.2603.V1.1, evm.TU.AsparagusV1_07.1436.V1.1, evm.TU.AsparagusV1_09.1473.V1.1, evm.TU.AsparagusV1_02.1713.V1.1

Subcluster I (2):
evm.TU.AsparagusV1_06.1999.V1.1 evm.TU.AsparagusV1_03.2706.V1.1

Subcluster J (1):
evm.TU.AsparagusV1_04.2746.V1.1

MapMan bin: Protein modification > phosphorylation > protein aspartate phosphatase superfamily > FCP phosphatase families
Identifier: 18.4.26.1
Parent bin: Protein modification > phosphorylation > protein aspartate phosphatase superfamily
Child terms with annotated genes: Protein modification > phosphorylation > protein aspartate phosphatase superfamily > FCP phosphatase families > subcluster B phosphatase (3); Protein modification > phosphorylation > protein aspartate phosphatase superfamily > FCP phosphatase families > subcluster D phosphatase (1); Protein modification > phosphorylation > protein aspartate phosphatase superfamily > FCP phosphatase families > subcluster E phosphatase (3); Protein modification > phosphorylation > protein aspartate phosphatase superfamily > FCP phosphatase families > subcluster G phosphatase (1); Protein modification > phosphorylation > protein aspartate phosphatase superfamily > FCP phosphatase families > subcluster H/CPL1-2 phosphatase (3); Protein modification > phosphorylation > protein aspartate phosphatase superfamily > FCP phosphatase families > subcluster H/CPL3-4 phosphatase (6); Protein modification > phosphorylation > protein aspartate phosphatase superfamily > FCP phosphatase families > subcluster I phosphatase (2); Protein modification > phosphorylation > protein aspartate phosphatase superfamily > FCP phosphatase families > subcluster J phosphatase (1)
